Organism: Capsicum baccatum. Proteins placed by automatic annotation (unreviewed entries).

Sub-pathway: 3,4',5-trihydroxystilbene from trans-4-coumarate
Step 1 of 2: 4-coumarate--CoA ligase (EC 6.2.1.12). Genes: CQW23_16195 (A0A2G2WAA1), CQW23_00860 (A0A2G2XLY8)
  (E)-4-coumarate + ATP + CoA = (E)-4-coumaroyl-CoA + AMP + diphosphate [RHEA:19641]
Step 1 of 2: 4-coumarate--CoA ligase (EC 6.2.1.12). Genes: CQW23_15203 (A0A2G2WLC9)
  (E)-4-coumarate + ATP + CoA = (E)-4-coumaroyl-CoA + AMP + diphosphate [RHEA:19641]
  (E)-4-coumaroyl-AMP + CoA = (E)-4-coumaroyl-CoA + AMP + H(+) [RHEA:72423]
  (E)-4-coumarate + ATP + H(+) = (E)-4-coumaroyl-AMP + diphosphate [RHEA:72419]

Not placed at a step:
Member: long-chain-fatty-acid--CoA ligase (EC 6.2.1.3). Genes: CQW23_22269 (A0A2G2W0D7), CQW23_18426 (A0A2G2W2V7), CQW23_19762 (A0A2G2W6R3), CQW23_20183 (A0A2G2W808), CQW23_20965 (A0A2G2WA45), CQW23_20966 (A0A2G2WA98), CQW23_09860 (A0A2G2WY03), CQW23_00235 (A0A2G2XK52)
  a long-chain fatty acid + ATP + CoA = a long-chain fatty acyl-CoA + AMP + diphosphate [RHEA:15421]
Member: acetate--CoA ligase (EC 6.2.1.1). Genes: CQW23_05609 (A0A2G2XHZ6)
  acetate + ATP + CoA = acetyl-CoA + AMP + diphosphate [RHEA:23176]
Other members. Genes: CQW23_31579 (A0A2G2V761), CQW23_29688 (A0A2G2VCW5), CQW23_27920 (A0A2G2VF34), CQW23_27949 (A0A2G2VF51), CQW23_29070 (A0A2G2VID7), CQW23_29567 (A0A2G2VJT8), CQW23_26995 (A0A2G2VQD4), CQW23_23474 (A0A2G2VS11), CQW23_22959 (A0A2G2W2C7), CQW23_16830 (A0A2G2WC20), CQW23_11436 (A0A2G2WPQ4), CQW23_11718 (A0A2G2WQQ8), CQW23_11967 (A0A2G2WRE9), CQW23_12388 (A0A2G2WSN1), CQW23_09244 (A0A2G2WW89), CQW23_09484 (A0A2G2WWW9), CQW23_09736 (A0A2G2WXU1), CQW23_06627 (A0A2G2X3U6), CQW23_07593 (A0A2G2X724), CQW23_07914 (A0A2G2X7G3), CQW23_08173 (A0A2G2X8P8), CQW23_03382 (A0A2G2XBL8), CQW23_03247 (A0A2G2XBN4), CQW23_04072 (A0A2G2XDL4), CQW23_04802 (A0A2G2XFN5), CQW23_04801 (A0A2G2XFP7), CQW23_04878 (A0A2G2XFW1), CQW23_04880 (A0A2G2XFY8), CQW23_04875 (A0A2G2XFZ7), CQW23_04877 (A0A2G2XGC5), CQW23_05936 (A0A2G2XIY6), CQW23_01016 (A0A2G2XMD4), CQW23_01018 (A0A2G2XMD8), CQW23_02164 (A0A2G2XR18), CQW23_02439 (A0A2G2XRE7)

Pathway: 3,4',5-trihydroxystilbene biosynthesis (phytoalexin biosynthesis) in Capsicum baccatum.
